UDP-N-acetyl-alpha-D-glucosamine biosynthesis in beta proteobacterium KB13

Class: Nucleotide-sugar biosynthesis. Proteins placed by automatic annotation (unreviewed entries).

Sub-pathway: UDP-N-acetyl-alpha-D-glucosamine from N-acetyl-alpha-D-glucosamine 1-phosphate
Step 1 of 1: UDP-N-acetylglucosamine diphosphorylase (EC 2.7.7.23); glucosamine-1-phosphate N-acetyltransferase (EC 2.3.1.157). Genes: glmU (KB13_1056, B6BVQ4)
  N-acetyl-alpha-D-glucosamine 1-phosphate + UTP + H(+) = UDP-N-acetyl-alpha-D-glucosamine + diphosphate [RHEA:13509]
  alpha-D-glucosamine 1-phosphate + acetyl-CoA = N-acetyl-alpha-D-glucosamine 1-phosphate + CoA + H(+) [RHEA:13725]
